Purine biosynthesis in Anaerobacillus isosaccharinicus NB2006

Genome GCF_001866075.3 (Bacilli); 16 of 20 orthologous groups present.

- PurF, Glutamine phosphoribosylpyrophosphate amidotransferase (COG0034; EC 2.4.2.14): AWH56_RS09845 (WP_182081283.1, 473 aa)
  5-phospho-beta-D-ribosylamine + L-glutamate + diphosphate = 5-phospho-alpha-D-ribose 1-diphosphate + L-glutamine + H2O
- PurD, Phosphoribosylamine-glycine ligase (COG0151; EC 6.3.4.13): AWH56_RS09865 (WP_182081275.1, 423 aa)
  5-phospho-beta-D-ribosylamine + glycine + ATP = N(1)-(5-phospho-beta-D-ribosyl)glycinamide + ADP + phosphate + H(+)
- PurN, Folate-dependent phosphoribosylglycinamide formyltransferase (COG0299; EC 2.1.2.2): AWH56_RS09855 (WP_182081279.1, 193 aa)
  N(1)-(5-phospho-beta-D-ribosyl)glycinamide + (6R)-10-formyltetrahydrofolate = N(2)-formyl-N(1)-(5-phospho-beta-D-ribosyl)glycinamide + (6S)-5,6,7,8-tetrahydrofolate + H(+)
- PurL1, Phosphoribosylformylglycinamidine (FGAM) synthase, synthetase domain (COG0046; EC 6.3.5.3): AWH56_RS09840 (WP_182081285.1, 739 aa)
  N(2)-formyl-N(1)-(5-phospho-beta-D-ribosyl)glycinamide + L-glutamine + ATP + H2O = 2-formamido-N(1)-(5-O-phospho-beta-D-ribosyl)acetamidine + L-glutamate + ADP + phosphate + H(+)
- PurL2, Phosphoribosylformylglycinamidine (FGAM) synthase, glutamine amidotransferase domain (COG0047; EC 6.3.5.3): AWH56_RS09835 (WP_182081287.1, 227 aa)
  N(2)-formyl-N(1)-(5-phospho-beta-D-ribosyl)glycinamide + L-glutamine + ATP + H2O = 2-formamido-N(1)-(5-O-phospho-beta-D-ribosyl)acetamidine + L-glutamate + ADP + phosphate + H(+)
- PurS, Phosphoribosylformylglycinamidine (FGAM) synthase, PurS subunit (COG1828; EC 6.3.5.3): AWH56_RS09830 (WP_182081289.1, 84 aa)
  N(2)-formyl-N(1)-(5-phospho-beta-D-ribosyl)glycinamide + L-glutamine + ATP + H2O = 2-formamido-N(1)-(5-O-phospho-beta-D-ribosyl)acetamidine + L-glutamate + ADP + phosphate + H(+)
- PurM, Phosphoribosylaminoimidazole (AIR) synthetase (COG0150; EC 6.3.3.1): AWH56_RS09850 (WP_182081281.1, 346 aa)
  2-formamido-N(1)-(5-O-phospho-beta-D-ribosyl)acetamidine + ATP = 5-amino-1-(5-phospho-beta-D-ribosyl)imidazole + ADP + phosphate + H(+)
- PurK, Phosphoribosylaminoimidazole carboxylase (NCAIR synthetase) (COG0026; EC 6.3.4.18): AWH56_RS09815 (WP_182081407.1, 379 aa)
  5-amino-1-(5-phospho-beta-D-ribosyl)imidazole + hydrogencarbonate + ATP = 5-carboxyamino-1-(5-phospho-D-ribosyl)imidazole + ADP + phosphate + 2 H(+)
- PurE, Phosphoribosylcarboxyaminoimidazole (NCAIR) mutase (COG0041; EC 5.4.99.18): AWH56_RS09810 (WP_182081295.1, 162 aa)
  5-carboxyamino-1-(5-phospho-D-ribosyl)imidazole + H(+) = 5-amino-1-(5-phospho-D-ribosyl)imidazole-4-carboxylate
- PurC, Phosphoribosylaminoimidazole-succinocarboxamide (SAICAR) synthase (COG0152; EC 6.3.2.6): AWH56_RS09825 (WP_182081291.1, 240 aa)
  5-amino-1-(5-phospho-D-ribosyl)imidazole-4-carboxylate + L-aspartate + ATP = (2S)-2-[5-amino-1-(5-phospho-beta-D-ribosyl)imidazole-4-carboxamido]succinate + ADP + phosphate + 2 H(+)
- PurB, Adenylosuccinate lyase (COG0015; EC 4.3.2.2): AWH56_RS09820 (WP_182081293.1, 431 aa)
  (1) N(6)-(1,2-dicarboxyethyl)-AMP = fumarate + AMP. (2) (2S)-2-[5-amino-1-(5-phospho-beta-D-ribosyl)imidazole-4-carboxamido]succinate = 5-amino-1-(5-phospho-beta-D-ribosyl)imidazole-4-carboxamide + fumarate
- PurH, Phosphoribosylaminoimidazolecarboxamide formyltransferase (AICAR transformylase) (COG0138; EC 2.1.2.3): AWH56_RS09860 (WP_238937998.1, 520 aa)
  (6R)-10-formyltetrahydrofolate + 5-amino-1-(5-phospho-beta-D-ribosyl)imidazole-4-carboxamide = 5-formamido-1-(5-phospho-D-ribosyl)imidazole-4-carboxamide + (6S)-5,6,7,8-tetrahydrofolate
- PurA, Adenylosuccinate synthase (COG0104; EC 6.3.4.4): AWH56_RS06980 (WP_071315377.1, 428 aa)
  IMP + L-aspartate + GTP = N(6)-(1,2-dicarboxyethyl)-AMP + GDP + phosphate + 2 H(+)
- GuaB, IMP dehydrogenase/GMP reductase (COG0516; EC 1.1.1.205): AWH56_RS07200 (WP_071315341.1, 485 aa), AWH56_RS22520 (WP_071317500.1, 327 aa)
  IMP + NAD(+) + H2O = XMP + NADH + H(+)
- GuaA1, GMP synthase, glutamine amidotransferase domain (COG0518; EC 6.3.5.2): AWH56_RS09755 (WP_071315875.1, 512 aa)
  XMP + L-glutamine + ATP + H2O = GMP + L-glutamate + AMP + diphosphate + 2 H(+)
- GuaA2, GMP synthase, PP-ATPase domain/subunit (COG0519; EC 6.3.5.2): AWH56_RS09755 (WP_071315875.1, 512 aa)
  XMP + L-glutamine + ATP + H2O = GMP + L-glutamate + AMP + diphosphate + 2 H(+)
Not found in this genome: PurT (COG0027), PurU (COG0788), PurP (COG1759), PurO (COG3363)
